A KEGG organism pathway
Organism: Candidatus Westeberhardia cardiocondylae (Prokaryotes > Bacteria > Enterobacteria > Westeberhardia)
Genes are placed on KEGG's reference pathway by orthology. The organism may not use every step.
Only part of this genome's gene assignments is listed here.

Interactions and regulation (reference wiring, genes placed by orthology)
  Key: -> activation, -| inhibition, => induced expression, =| repressed expression, --- binding, -+- dissociation, ..> indirect effect, -/- lost interaction, ... state change.
  Nitrogen is linked to ptsN (relation type not given)

Genes
  ptsN (WEOB_010): nitrogen PTS system EIIA component [K02806; EC 2.7.1.-]

Name of this pathway: Phosphotransferase system (PTS) - Candidatus Westeberhardia cardiocondylae
KEGG pathway wca02060
Class: Environmental Information Processing > Membrane transport
